A KEGG organism pathway
Organism: Streptococcus tangpeifui (Prokaryotes > Bacteria > Bacilli > Streptococcus)
Derived from the reference map by orthology, which does not show that the pathway is active here.
Only part of this genome's gene assignments is listed here.

[Reactions]
- 1-Hydroxymethylnaphthalene => 1-Naphthaldehyde. 1-Hydroxymethylnaphthalene + NAD+ <=> 1-Naphthaldehyde + NADH + H+ (R06917, EC 1.1.1.1). Catalysed by acetaldehyde dehydrogenase / alcohol dehydrogenase: adhE (ACFSN5_09285); alcohol dehydrogenase, propanol-preferring: adhP (ACFSN5_07860).
- (2-Naphthyl)methanol => 2-Naphthaldehyde. (2-Naphthyl)methanol + NAD+ <=> 2-Naphthaldehyde + NADH + H+ (R06927, EC 1.1.1.1). Catalysed by acetaldehyde dehydrogenase / alcohol dehydrogenase: adhE; alcohol dehydrogenase, propanol-preferring: adhP.

The pathway described above: Naphthalene degradation - Streptococcus tangpeifui
KEGG pathway stag00626
Class: Metabolism > Xenobiotics biodegradation and metabolism
